Molybdopterin biosynthesis in Miscanthus lutarioriparius

Class: Cofactor biosynthesis. Proteins placed by automatic annotation (unreviewed entries).

Member: molybdopterin synthase (EC 2.8.1.12). Genes: NCGR_LOCUS32279 (A0A811PRC0), NCGR_LOCUS35654 (A0A811PZG3)
  2 [molybdopterin-synthase sulfur-carrier protein]-C-terminal-Gly-aminoethanethioate + cyclic pyranopterin phosphate + H2O = molybdopterin + 2 [molybdopterin-synthase sulfur-carrier protein]-C-terminal Gly-Gly + 2 H(+) [RHEA:26333]
Member: molybdopterin molybdotransferase (EC 2.10.1.1); molybdopterin adenylyltransferase (EC 2.7.7.75). Genes: NCGR_LOCUS42635 (A0A811QJ22), NCGR_LOCUS45277 (A0A811QLP1), NCGR_LOCUS45284 (A0A811QVC0)
  adenylyl-molybdopterin + molybdate = Mo-molybdopterin + AMP + H(+) [RHEA:35047]
  molybdopterin + ATP + H(+) = adenylyl-molybdopterin + diphosphate [RHEA:31331]
Member: molybdopterin-synthase adenylyltransferase (EC 2.7.7.80); molybdopterin synthase sulfurtransferase (EC 2.8.1.11). Genes: MOCS3 (NCGR_LOCUS33567, A0A811Q1G2), MOCS3 (NCGR_LOCUS61626, A0A811S509)
  [molybdopterin-synthase sulfur-carrier protein]-C-terminal Gly-Gly + ATP + H(+) = [molybdopterin-synthase sulfur-carrier protein]-C-terminal Gly-Gly-AMP + diphosphate [RHEA:43616]
  [molybdopterin-synthase sulfur-carrier protein]-C-terminal Gly-Gly-AMP + S-sulfanyl-L-cysteinyl-[cysteine desulfurase] + AH2 = [molybdopterin-synthase sulfur-carrier protein]-C-terminal-Gly-aminoethanethioate + L-cysteinyl-[cysteine desulfurase] + A + AMP + 2 H(+) [RHEA:48612]
Member: cyclic pyranopterin monophosphate synthase (EC 4.6.1.17). Genes: NCGR_LOCUS46773 (A0A811QVV6), NCGR_LOCUS44085 (A0A811QWM6)
  (8S)-3',8-cyclo-7,8-dihydroguanosine 5'-triphosphate = cyclic pyranopterin phosphate + diphosphate [RHEA:49580]
Member: cyclic pyranopterin monophosphate synthase (EC 4.6.1.17); GTP 3',8-cyclase (EC 4.1.99.22). Genes: NCGR_LOCUS28896 (A0A811PL84), NCGR_LOCUS34428 (A0A811Q405)
  (8S)-3',8-cyclo-7,8-dihydroguanosine 5'-triphosphate = cyclic pyranopterin phosphate + diphosphate [RHEA:49580]
  GTP + AH2 + S-adenosyl-L-methionine = (8S)-3',8-cyclo-7,8-dihydroguanosine 5'-triphosphate + 5'-deoxyadenosine + L-methionine + A + H(+) [RHEA:49576]
Other members. Genes: NCGR_LOCUS28876 (A0A811PL66), NCGR_LOCUS28931 (A0A811PN19)
